Betaine biosynthesis via choline pathway in Paraburkholderia pallida

Class: Amine and polyamine biosynthesis. Proteins placed by automatic annotation (unreviewed entries).

Sub-pathway: betaine aldehyde from choline (cytochrome c reductase route)
Step 1 of 1: choline dehydrogenase (EC 1.1.99.1). Genes: betA (E1956_22610, A0A4P7CWX1)
  choline + A = betaine aldehyde + AH2 [RHEA:17433]

Sub-pathway: betaine from betaine aldehyde
Step 1 of 1: betaine-aldehyde dehydrogenase (EC 1.2.1.8). Genes: betB (E1956_31620, A0A4P7D4C9)
  betaine aldehyde + NAD(+) + H2O = glycine betaine + NADH + 2 H(+) [RHEA:15305]
  betaine aldehyde + NADP(+) + H2O = glycine betaine + NADPH + 2 H(+) [RHEA:30067]

Not placed at a step:
Other members. Genes: betI (E1956_31615, A0A4P7CZD0)
